Nicotinate and nicotinamide metabolism - Cynara cardunculus var. scolymus (artichoke)
KEGG pathway ccav00760
Organism: Cynara cardunculus var. scolymus (artichoke) (Eukaryotes > Plants > Eudicots > Daisy family)
Genes are placed on KEGG's reference pathway by orthology. The organism may not use every step.
Class: Metabolism > Metabolism of cofactors and vitamins

NAD biosynthesis, aspartate => quinolinate => NAD (module M00115, complete in this genome)
1. L-Aspartate => Iminoaspartate. L-Aspartate + Oxygen <=> Iminoaspartate + Hydrogen peroxide (R00481, EC 1.4.3.16). Catalysed by L-aspartate oxidase: 112512001.
2. Iminoaspartate => Quinolinate. Quinolinate + 2 H2O + Orthophosphate <=> Iminoaspartate + Glycerone phosphate (R04292, EC 2.5.1.72). Catalysed by quinolinate synthase: 112510068.
3. Quinolinate => Nicotinate D-ribonucleotide. Nicotinate D-ribonucleotide + Diphosphate + CO2 <=> Quinolinate + 5-Phospho-alpha-D-ribose 1-diphosphate (R03348, EC 2.4.2.19). Catalysed by nicotinate-nucleotide pyrophosphorylase (carboxylating): 112527301.
4. Nicotinate D-ribonucleotide <=> Deamino-NAD+. ATP + Nicotinate D-ribonucleotide <=> Diphosphate + Deamino-NAD+ (R03005, EC 2.7.7.1, 2.7.7.18). Catalysed by nicotinamide mononucleotide adenylyltransferase: 112500703.
5. Deamino-NAD+ => NAD+. ATP + Deamino-NAD+ + L-Glutamine + H2O <=> AMP + Diphosphate + NAD+ + L-Glutamate (R00257, EC 6.3.5.1). Catalysed by NAD+ synthase (glutamine-hydrolysing): LOC112528754 (112528754).

Further reactions
- Nicotinate D-ribonucleotide <=> Nicotinate. Nicotinate D-ribonucleotide + Diphosphate + ADP + Orthophosphate <=> Nicotinate + 5-Phospho-alpha-D-ribose 1-diphosphate + ATP + H2O + H+ (R01724, EC 6.3.4.21). Catalysed by nicotinate phosphoribosyltransferase: 112500312, 112512490.
- Nicotinate D-ribonucleotide => Nicotinate D-ribonucleoside. Nicotinate D-ribonucleotide + H2O <=> Nicotinate D-ribonucleoside + Orthophosphate (R03346, EC 3.1.3.5, 3.1.3.-). Catalysed by 5'/3'-nucleotidase: 112502573, 112517342; pyrimidine and pyridine-specific 5'-nucleotidase: 112512352.
- Nicotinate D-ribonucleoside => Nicotinate. Nicotinate D-ribonucleoside + H2O <=> Nicotinate + D-Ribose (R10046, EC 3.2.2.3). Catalysed by uridine nucleosidase: LOC112513463 (112513463), LOC112502027 (112502027).
- Deamino-NAD+ => Nicotinate D-ribonucleotide. Deamino-NAD+ + H2O <=> AMP + Nicotinate D-ribonucleotide (R03004, EC 3.6.1.22, 3.6.1.9). Catalysed by ectonucleotide pyrophosphatase/phosphodiesterase family member 1/3: LOC112500620 (112500620); NAD+ diphosphatase: LOC112507212 (112507212); ADP-ribose/NAD+ diphosphatase: 112514582, 112519079, 112506989.
- NAD+ => Nicotinamide D-ribonucleotide. NAD+ + H2O <=> AMP + Nicotinamide D-ribonucleotide (R00103, EC 3.6.1.22, 3.6.1.9). Catalysed by ectonucleotide pyrophosphatase/phosphodiesterase family member 1/3: LOC112500620; NAD+ diphosphatase: LOC112507212; ADP-ribose/NAD+ diphosphatase: 112514582, 112519079, 112506989.
- Nicotinamide D-ribonucleotide <=> NAD+. ATP + Nicotinamide D-ribonucleotide <=> Diphosphate + NAD+ (R00137, EC 2.7.7.1, 2.7.7.18). Catalysed by nicotinamide mononucleotide adenylyltransferase: 112500703.
- NAD+ => NADP+. ATP + NAD+ <=> ADP + NADP+ (R00104, EC 2.7.1.23). Catalysed by NAD+ kinase: 112504386, 112500797, 112510020, 112520374.
- NAD+ => Nicotinamide. NAD+ + Histone N6-acetyl-L-lysine + H2O <=> Nicotinamide + Histone-L-lysine + O-Acetyl-ADP-ribose + H+ (R10633, EC 2.3.1.286). Catalysed by NAD-dependent protein deacetylase/lipoamidase sirtuin 4: 112519053; NAD-dependent protein deacetylase sirtuin 6: 112500297, 112514628.
- NAD+ => Nicotinamide. NAD+ + Protein N6-acetyl-L-lysine + H2O <=> Nicotinamide + Protein lysine + O-Acetyl-ADP-ribose + H+ (R10634, EC 2.3.1.286). Catalysed by NAD-dependent protein deacetylase/lipoamidase sirtuin 4: 112519053; NAD-dependent protein deacetylase sirtuin 6: 112500297, 112514628.
- Nicotinamide D-ribonucleotide => Nicotinamide-beta-riboside. Nicotinamide D-ribonucleotide + H2O <=> Nicotinamide-beta-riboside + Orthophosphate (R02323, EC 3.1.3.5, 3.1.3.-). Catalysed by 5'/3'-nucleotidase: 112502573, 112517342; pyrimidine and pyridine-specific 5'-nucleotidase: 112512352.
- Nicotinamide-beta-riboside => Nicotinamide. Nicotinamide-beta-riboside + H2O <=> Nicotinamide + D-Ribose (R01273, EC 3.2.2.3). Catalysed by uridine nucleosidase: LOC112513463, LOC112502027.

Modules complete in this genome
- NAD biosynthesis, aspartate => quinolinate => NAD (M00115)
